Organism: Geopseudomonas guangdongensis. Proteins placed by automatic annotation (unreviewed entries).

Sub-pathway: xanthine from guanine
Step 1 of 1: guanine deaminase (EC 3.5.4.3). Genes: SAMN05216580_2004 (A0A1H2GWL3)
  guanine + H2O + H(+) = xanthine + NH4(+) [RHEA:14665]

Pathway: guanine degradation (purine metabolism) in Geopseudomonas guangdongensis.
